One subsystem of EMBL GEMs Nitrococcus mobilis Nb 231, a genome-scale metabolic model of Nitrococcus mobilis Nb 231: 6 reactions and 7 genes.
The model file names no subsystems; reactions are grouped by the subsystem or pathway that their identifiers have in BiGG, VMH, KEGG or MetaCyc, so a group may be only a fragment of its pathway.

reaction | equation | compartment | EC | gene rule | PMID
Isocitrate lyase | Isocitrate => Glyoxylate + Succinate | cytosol | 4.1.3.1 | WP_004998521.1 | -
Malate synthase | Acetyl-CoA + Glyoxylate + H2O => CoA + H+ + L-Malate | cytosol | 2.3.3.9 | WP_004998509.1 | -
Malic enzyme (NADP) | L-Malate + NADP+ => CO2 + NADPH + Pyruvate | cytosol | 1.1.1.40 | WP_005002235.1 | -
Inorganic diphosphatase | H2O + Diphosphate => H+ + 2 Phosphate | cytosol | 3.6.1.1 | WP_004999153.1 or WP_005003502.1 or WP_005004688.1 | -
Inorganic triphosphatase | H2O + Inorganic triphosphate => H+ + Phosphate + Diphosphate | cytosol | 3.6.1.25 | WP_004999153.1 | -
Phosphoenolpyruvate carboxylase | CO2 + H2O + Phosphoenolpyruvate => H+ + Oxaloacetate + Phosphate | cytosol | 4.1.1.31 | WP_005002575.1 | -

Genes: WP_004998521.1, WP_004998509.1, WP_005002235.1, WP_004999153.1, WP_005003502.1, WP_005004688.1, WP_005002575.1

Subsystem: Anaplerotic Reactions